N-glycan degradation in Fusarium graminearum PH-1

Class: Glycan metabolism. Proteins placed by automatic annotation (unreviewed entries).

Other members. Genes: FGRAMPH1_01T02021 (I1RB97), FGRAMPH1_01T21153 (I1SAI0)
